Organism: Physcomitrella patens
Source: MossCyc enzyme list, placed on PMN pathways by enzyme name (computationally predicted pathway/genome database)

Steps:
1. UDP-α-D-glucose => H2O + UDP-4-dehydro-6-deoxy-α-D-glucose (EC 4.2.1.76)
   enzyme: UDP-glucose 4,6-dehydratase, encoded by Pp3c6_15170, Pp3c6_7740, Pp3c25_5230, Pp3c5_10340, Pp3c18_15830, Pp3c8_13780, Pp3c7_7760, Pp3c7_7780, Pp3c16_7970, Pp3c12_7560
2. UDP-4-dehydro-6-deoxy-α-D-glucose <=> UDP-4-dehydro-β-L-rhamnose (EC 5.1.3)
   enzyme: UDP-4-dehydro-6-deoxy-alpha-D-glucose 3,5-epimerase, encoded by Pp3c6_15170, Pp3c6_7740, Pp3c6_15300, Pp3c21_9860, Pp3c5_13210, Pp3c25_5230, Pp3c18_15720, Pp3c5_10340, Pp3c18_15830, Pp3c8_13780, Pp3c26_15260, Pp3c7_7760, Pp3c7_7780, Pp3c16_7970, Pp3c3_35670, Pp3c12_7560, Pp3c6_15310
3. UDP-4-dehydro-β-L-rhamnose + NADPH + H+ => UDP-β-L-rhamnose + NADP+ (EC 1.1.1)
   enzyme: UDP-4-keto-rhamnose-4-keto-reductase, encoded by Pp3c6_15170, Pp3c6_7740, Pp3c6_15300, Pp3c21_9860, Pp3c5_13210, Pp3c25_5230, Pp3c18_15720, Pp3c5_10340, Pp3c18_15830, Pp3c8_13780, Pp3c26_15260, Pp3c7_7760, Pp3c7_7780, Pp3c16_7970, Pp3c3_35670, Pp3c12_7560, Pp3c6_15310
4. UDP-α-D-glucose + H2O + 2 NAD+ => UDP-α-D-glucuronate + 2 NADH + 3 H+ (EC 1.1.1.22)
   enzyme: UDP-glucose 6-dehydrogenase, encoded by Pp3c20_1250, Pp3c23_18200, Pp3c8_22500, Pp3c24_18230
5. UDP-α-D-glucuronate + H+ => UDP-α-D-xylose + CO2 (EC 4.1.1.35)
   enzyme: UDP-xylose synthase, encoded by Pp3c9_9260, Pp3c10_16160, Pp3c23_14120, Pp3c14_15630, Pp3c4_23720, Pp3c10_11740, Pp3c7_18350, Pp3c15_6920, Pp3c10_11730
6. H+ + UDP-α-D-glucuronate => UDP-D-apiose + CO2 (EC 4.1.1)
7. UDP-α-D-glucuronate => UDP-α-D-galacturonate (EC 5.1.3.6)
   enzyme: UDP-glucuronate 4-epimerase, encoded by Pp3c13_8670, Pp3c11_14370, Pp3c8_16150, Pp3c1_8090, Pp3c4_21280, Pp3c4_14450, Pp3c1_8080, Pp3c7_19260, Pp3c12_8990, Pp3c12_18890
8. UDP-α-D-xylose <=> UDP-β-L-arabinopyranose (EC 5.1.3.5)
   enzyme: UDP-xylose 4-epimerase, encoded by Pp3c2_20820, Pp3c14_11550, Pp3c8_24460, Pp3c1_22240, Pp3c17_7290, Pp3c3_30330, Pp3c24_20380, Pp3c3_1820

Genes (48): Pp3c6_15170, Pp3c6_7740, Pp3c25_5230, Pp3c5_10340, Pp3c18_15830, Pp3c8_13780, Pp3c7_7760, Pp3c7_7780, Pp3c16_7970, Pp3c12_7560, Pp3c6_15300, Pp3c21_9860, Pp3c5_13210, Pp3c18_15720, Pp3c26_15260, Pp3c3_35670, Pp3c6_15310, Pp3c20_1250, Pp3c23_18200, Pp3c8_22500, Pp3c24_18230, Pp3c9_9260, Pp3c10_16160, Pp3c23_14120, Pp3c14_15630, Pp3c4_23720, Pp3c10_11740, Pp3c7_18350, Pp3c15_6920, Pp3c10_11730, Pp3c13_8670, Pp3c11_14370, Pp3c8_16150, Pp3c1_8090, Pp3c4_21280, Pp3c4_14450, Pp3c1_8080, Pp3c7_19260, Pp3c12_8990, Pp3c12_18890, Pp3c2_20820, Pp3c14_11550, Pp3c8_24460, Pp3c1_22240, Pp3c17_7290, Pp3c3_30330, Pp3c24_20380, Pp3c3_1820

Pathway name: UDP-sugars interconversion

Identifier: PWY-5114
Pathway class: Metabolite Interconversion; UDP-sugar Biosynthesis
Sub-pathways: UDP-α-D-galacturonate biosynthesis I (from UDP-D-glucuronate); UDP-α-D-xylose biosynthesis; UDP-β-L-arabinose biosynthesis I (from UDP-α-D-xylose); UDP-β-L-rhamnose biosynthesis
Linked pathways: UDP-α-D-galacturonate -> UDP-α-D-galacturonate biosynthesis II (from D-galacturonate); UDP-β-L-arabinopyranose -> UDP-β-L-arabinose biosynthesis II (from β-L-arabinose)
Evidence in the reference record: computational

Summary (from the reference record of this pathway):
This super-pathway shows the interconnectivity of UDP-sugars in plants. For additional details on the various sugars, see the individual subpathways.
